MapMan bin: RNA biosynthesis > organelle machinery > RNA polymerase activities > plastid-encoded RNA polymerase (PEP) complex > essential co-factor components > component PAP11/MURE
Species: Olea europaea
Database: MapMan bin assignment (PLAZA 5.0)
Identifier: 15.6.1.2.2.11
Parent bin: RNA biosynthesis > organelle machinery > RNA polymerase activities > plastid-encoded RNA polymerase (PEP) complex > essential co-factor components

Genes assigned to this bin (2):
- Oeu007749.1
- Oeu064085.1
